Pectin degradation in Aspergillus awamori

Class: Glycan metabolism. Proteins placed by automatic annotation (unreviewed entries).

Sub-pathway: 2-dehydro-3-deoxy-D-gluconate from pectin
Step 1 of 5: pectinesterase (EC 3.1.1.11). Genes: AAWM_06258 (A0A401KVP0), AAWM_06986 (A0A401KXW6)
  [(1->4)-alpha-D-galacturonosyl methyl ester](n) + n H2O = [(1->4)-alpha-D-galacturonosyl](n) + n methanol + n H(+) [RHEA:22380]

Not placed at a step:
Other members. Genes: AAWM_00934 (A0A401KFR2)
